DNA damage response > nonhomologous end-joining (NHEJ) repair > DNA ligase (LIG6)
Glycine max, MapMan bin assignment (MapMan store resource 533)

Identifier: 14.4.5
Parent bin: DNA damage response > nonhomologous end-joining (NHEJ) repair

Genes assigned to this bin (1):
- LOC100807673 (DNA ligase 6)
